A KEGG organism pathway
Organism: Alnus glutinosa (common alder) (Eukaryotes > Plants > Eudicots > Birch family)
Projected from a reference pathway through KEGG orthologs, so not all of it need apply to this organism.

Reactions:
- Phosphatidylcholine => Linoleate. Phosphatidylcholine + H2O <=> 1-Acyl-sn-glycero-3-phosphocholine + Linoleate (R07064, EC 3.1.1.4). Catalysed by secretory phospholipase A2: 133861939; TAG lipase / steryl ester hydrolase / phospholipase A2 / LPA acyltransferase: 133859158, 133872752.
- Linoleate => (9Z,11E)-(13S)-13-Hydroperoxyoctadeca-9,11-dienoic acid. Linoleate + Oxygen <=> (9Z,11E)-(13S)-13-Hydroperoxyoctadeca-9,11-dienoic acid (R03626, EC 1.13.11.12). Catalysed by lipoxygenase: 133862524, 133864971, 133876665, 133877115, 133877380, 133877381, 133877655, 133878294, 133879951.
- Linoleate => 9(S)-HPODE. Linoleate + Oxygen <=> 9(S)-HPODE (R07057, EC 1.13.11.58). Catalysed by linoleate 9S-lipoxygenase: 133851177, 133851205, 133851605, 133851621, 133852288, 133882403.

The pathway described above: Linoleic acid metabolism - Alnus glutinosa (common alder)
KEGG pathway aglu00591
Class: Metabolism > Lipid metabolism
